A KEGG organism pathway
Organism: Buttiauxella sp. 3AFRM03 (Prokaryotes > Bacteria > Enterobacteria > Buttiauxella)
Projected from a reference pathway through KEGG orthologs, so not all of it need apply to this organism.

Genes
* D8682_05015: major capsid protein [K26961]
* D8682_05020: head decoration protein [K26962]
* D8682_05025: S49 family peptidase [K21511; EC 3.4.21.-]
* D8682_05030: phage portal protein [K26963]
* D8682_05040: phage terminase large subunit family protein [K21512; EC 3.1.21.4]

Name of this pathway: Virion - Bacteriophage lambda - Buttiauxella sp. 3AFRM03
KEGG pathway buf03258
Class: Genetic Information Processing > Information processing in viruses
